L-histidine degradation into L-glutamate in Pontibacter chinhatensis

Class: Amino-acid degradation. Proteins placed by automatic annotation (unreviewed entries).

Sub-pathway: N-formimidoyl-L-glutamate from L-histidine
Step 1 of 3: histidine ammonia-lyase (EC 4.3.1.3). Genes: SAMN05421739_101468 (A0A1I2MSX7)
  L-histidine = trans-urocanate + NH4(+) [RHEA:21232]
Step 2 of 3: urocanate hydratase (EC 4.2.1.49). Genes: hutU (SAMN05421739_101748, A0A1I2NQD4)
  4-imidazolone-5-propanoate = trans-urocanate + H2O [RHEA:13101]

Sub-pathway: L-glutamate from N-formimidoyl-L-glutamate (hydrolase route)
Step 1 of 1: formimidoylglutamase (EC 3.5.3.8). Genes: hutG (SAMN05421739_101746, A0A1I2NQ74)
  N-formimidoyl-L-glutamate + H2O = formamide + L-glutamate [RHEA:22492]
